A KEGG organism pathway
Organism: Talaromyces marneffei (Eukaryotes > Fungi > Ascomycetes > Eurotiomycetes)
Derived from the reference map by orthology, which does not show that the pathway is active here.

Reactions
* 2-Aminoethylphosphonate => CMP-2-aminoethylphosphonate. CTP + 2-Aminoethylphosphonate <=> Diphosphate + CMP-2-aminoethylphosphonate (R04247, EC 2.7.7.14). Catalysed by ethanolamine-phosphate cytidylyltransferase: EYB26_001285.
* CMP-2-aminoethylphosphonate => Diacylglyceryl-2-aminoethylphosphonate. CMP-2-aminoethylphosphonate + 1,2-Diacyl-sn-glycerol <=> CMP + Diacylglyceryl-2-aminoethylphosphonate (R04920, EC 2.7.8.1). Catalysed by ethanolaminephosphotransferase: EYB26_007760, EYB26_008919.
* N-Trimethyl-2-aminoethylphosphonate => CMP-N-trimethyl-2-aminoethylphosphonate. CTP + N-Trimethyl-2-aminoethylphosphonate <=> Diphosphate + CMP-N-trimethyl-2-aminoethylphosphonate (R02590, EC 2.7.7.15). Catalysed by choline-phosphate cytidylyltransferase: EYB26_001009.
* 2-Aminoethylphosphonate => (2-Amino-1-hydroxyethyl)phosphonate. 2-Aminoethylphosphonate + 2-Oxoglutarate + Oxygen <=> (2-Amino-1-hydroxyethyl)phosphonate + Succinate + CO2 (R10724, EC 1.14.11.46). Catalysed by 2-aminoethylphosphonate dioxygenase: EYB26_004302.

This pathway is Phosphonate and phosphinate metabolism - Talaromyces marneffei.
KEGG pathway tmf00440
Class: Metabolism > Metabolism of other amino acids
